One subsystem of Pfreii (Penicillium-GEMs), a genome-scale metabolic model of Penicillium freii: 3 reactions and 3 genes.
The model file names no subsystems; reactions are grouped by the subsystem or pathway that their identifiers have in BiGG, VMH, KEGG or MetaCyc, so a group may be only a fragment of its pathway.

reaction | equation | compartment | EC | gene rule | PMID
no name ENZRXN-261 | H+ (PROTON_CCO-CYTOSOL) + NADH + pyruvate => NAD+ + (R)-lactate | several | - | KUM60007.1 | -
no name ENZRXN-13519 | H2O + NAD+ + L-glutamate (GLT_CCO-CYTOSOL) <=> 2-oxoglutarate + H+ (PROTON_CCO-CYTOSOL) + ammonium (AMMONIUM_CCO-CYTOSOL) + NADH | several | - | KUM56474.1 | -
no name ENZRXN-13592 | L-alanine (L-ALPHA-ALANINE_CCO-CYTOSOL) + 2-oxoglutarate <=> L-glutamate (GLT_CCO-CYTOSOL) + pyruvate | several | - | KUM59788.1 | -

Genes: KUM60007.1, KUM56474.1, KUM59788.1

Subsystem: L-alanine degradation II (to D-lactate)